Acquired partial lipodystrophy / Barraquer-Simons syndrome
Canis familiaris pathway, WikiPathways WP5104
This pathway was inferred from Homo sapiens pathway WP5104.gpml (WP5104_r140869) with a 93.0% conversion rate.
Classified as: fat cell; disease pathway; lipodystrophy

Autoimmune diseases have been shown to cause an increased level of C3NeF, which makes the C3bBb complex more stable. Because of this, there will be continuous stimulation of the alternative pathway, leading to excess amounts of membrane attack complex. These MACs will lead to adipocyte lysis, causing Barraquer-Simons syndrome. 
Many patients have shown mutations in the LMNB2 gene, but this is not the case for all patients. Some people with mutations in this gene do not have the disease. More evidence is therefore required to conclude if this gene is linked to the disease.

Patients with this disease have a decrease of fat in the face, neck, upper extremities, trunk and upper abdomen. Some patients also have excess fat over the gluteal region, thighs and calves.

Interactions (the order is not curated; it follows the arrows of the diagram):
1. LMNB2 -> Barraquer-Simons syndrome (Not enough evidence, but has been shown to be mutated in most patients; PMID 16826530, 21865368)
2. LMNB2 drives transcription or translation of LMNB2:CAAX complex (PMID 18419792, 19956441, 23475188)
3. LMNB2:CAAX complex => Farnesyl:LMNB2:CAAX complex (catalysed by FNTA; PMID 18419792, 23475188)
4. Farnesyl:LMNB2:CAAX complex => LMNB2:Farnesyl-L-cysteine complex (cleaved by RCE1; PMID 18419792, 23475188)
5. LMNB2:Farnesyl-L-cysteine complex => LMNB2:Farnesyl-L-cysteine complex (catalysed by ICMT; PMID 18419792, 23475188)
6. LMNB2:Farnesyl-L-cysteine complex binds LMNB2:LMNB1 complex (PMID 18419792, 23475188)
7. LMNB2:LMNB1 complex binds LMNA:LMNB2:LMNB1 complex (PMID 21639948)
8. LMNA:LMNB2:LMNB1 complex -> Nuclear lamina (PMID 21639948)
9. Nuclear lamina -> DNA replication RNA transcription Cell cycle regulation Mechanical support etc. (PMID 12921235)
10. LMNB1 drives transcription or translation of LMNB1:CAAX complex (PMID 18419792, 19956441, 23475188)
11. LMNB1:CAAX complex => Farnesyl:LMNB1:CAAX complex (catalysed by FNTA; PMID 18419792, 23475188)
12. Farnesyl:LMNB1:CAAX complex => LMNB1:Farnesyl-L-cysteine complex (cleaved by RCE1; PMID 18419792, 23475188)
13. LMNB1:Farnesyl-L-cysteine complex => LMNB1:Farnesyl-L-cysteine complex (catalysed by ICMT; PMID 18419792, 23475188)
14. LMNB1:Farnesyl-L-cysteine complex binds LMNB2:LMNB1 complex (PMID 18419792, 23475188)
15. Autoimmune disease -> Membranoproliferative glomerulonephritis (PMID 14747765)
16. Membranoproliferative glomerulonephritis -> C3NeF (PMID 14747765)
17. C3NeF binds C3:CFBb complex (PMID 14747765, 29279276)
18. C3:CFBb complex => C3:CFBb:C3NeF complex (PMID 29279276, 14747765)
19. C3:CFBb complex stimulates Hydrolysis (PMID 18419792)
20. C3:CFBb:C3NeF complex => C5 (Continuously produced; PMID 29279276)
21. C3:CFBb:C3NeF complex stimulates Hydrolysis (PMID 14747765, 29279276)
22. C5 -> Excess amount of membrane attack complex (PMID 29279276)
23. Excess amount of membrane attack complex -> Adipocyte lysis (PMID 29279276)
24. Adipocyte lysis -> Barraquer-Simons syndrome (PMID 29279276)
25. ARHGAP45 (CFD) cleaves CFB (PMID 18419792)
26. CFB binds C3 (PMID 18419792)
27. C3 => C3:CFBb complex (PMID 18419792)
28. LMNA binds LMNA:LMNB2:LMNB1 complex
29. vesicle => C3 (PMID 18419792)
30. C3 => C3 (catalysed by Hydrolysis; PMID 18419792)
31. C3 => C3 (PMID 18419792)

Genes and proteins (10): C5, CFD, LMNA, C3, CFB, LMNB2, RCE1, FNTA, ICMT, LMNB1

Metabolites: C3NeF, Farnesyl, CAAX, Farnesyl-L-cysteine

Diagram labels: Not enough evidence; Legend; Mutations; Methylation; Disease; Metabolite; Gene/protein; Continuous stimulation; Adipocyte
References:
- Harboe M et al. (2008) The alternative complement pathway revisited. J Cell Mol Med. PMID 18419792
- Corvillo F et al. (2018) Acquired partial lipodystrophy and C3 glomerulopathy: Dysregulation of the complement system as a common pathogenic mechanism. Nefrologia. PMID 29279276
- Gruenbaum Y et al. (2003) The nuclear lamina and its functions in the nucleus. Int Rev Cytol. PMID 12921235
- Dittmer TA et al. (2011) The lamin protein family. Genome Biol. PMID 21639948
- Gao J et al. (2009) CAAX-box protein, prenylation process and carcinogenesis. Am J Transl Res. PMID 19956441
- Akinci B et al. (2000) Lipodystrophy Syndromes: Presentation and Treatment . PMID 29989768
- Garg A (2011) Clinical review#: Lipodystrophies: genetic and acquired body fat disorders. J Clin Endocrinol Metab. PMID 21865368
- Hegele RA et al. (2006) Sequencing of the reannotated LMNB2 gene reveals novel mutations in patients with acquired partial lipodystrophy. Am J Hum Genet. PMID 16826530
- Misra A et al. (2004) Clinical features and metabolic and autoimmune derangements in acquired partial lipodystrophy: report of 35 cases and review of the literature. Medicine (Baltimore). PMID 14747765
- Simon DN et al. (2013) Partners and post-translational modifications of nuclear lamins. Chromosoma. PMID 23475188
- Broekema MF et al. (2019) Gene-gene and gene-environment interactions in lipodystrophy: Lessons learned from natural PPARγ mutants. Biochim Biophys Acta Mol Cell Biol Lipids. PMID 30742913